Phenylacetate degradation in Paraburkholderia phymatum STM815

Class: Aromatic compound metabolism. Proteins placed by automatic annotation (unreviewed entries).

Member: phenylacetate--CoA ligase (EC 6.2.1.30). Genes: Bphy_2693 (B2JHI0)
  2-phenylacetate + ATP + CoA = phenylacetyl-CoA + AMP + diphosphate [RHEA:20956]
